# Migut.I00708 targets (part 2 of 2)

Organism: Mimulus guttatus
Source: PlantRegMap
Method: promoter scan with the factor's binding motif, no further support

Genes with the motif in their promoter, continued:
Migut.H01798 Migut.H01808 Migut.H01829 Migut.H01843 Migut.H01849 Migut.H01861 Migut.H01867 Migut.H01891 Migut.H01893 Migut.H01894 Migut.H01914 Migut.H01926 Migut.H01930 Migut.H01935 Migut.H01945 Migut.H01955 Migut.H01969 Migut.H01971 Migut.H01975 Migut.H01996 Migut.H02001 Migut.H02002 Migut.H02009 Migut.H02010 Migut.H02014
Migut.H02016 Migut.H02028 Migut.H02048 Migut.H02060 Migut.H02068 Migut.H02070 Migut.H02071 Migut.H02074 Migut.H02077 Migut.H02081 Migut.H02093 Migut.H02117 Migut.H02122 Migut.H02124 Migut.H02134 Migut.H02135 Migut.H02153 Migut.H02157 Migut.H02170 Migut.H02192 Migut.H02196 Migut.H02199 Migut.H02202 Migut.H02222 Migut.H02227
Migut.H02228 Migut.H02229 Migut.H02237 Migut.H02257 Migut.H02262 Migut.H02263 Migut.H02279 Migut.H02290 Migut.H02298 Migut.H02307 Migut.H02328 Migut.H02336 Migut.H02341 Migut.H02351 Migut.H02355 Migut.H02357 Migut.H02363 Migut.H02370 Migut.H02373 Migut.H02374 Migut.H02377 Migut.H02379 Migut.H02394 Migut.H02397 Migut.H02398
Migut.H02401 Migut.H02402 Migut.H02413 Migut.H02421 Migut.H02427 Migut.H02428 Migut.H02442 Migut.H02448 Migut.H02460 Migut.H02475 Migut.H02491 Migut.H02496 Migut.H02499 Migut.H02524 Migut.H02525 Migut.H02527 Migut.H02528 Migut.H02530 Migut.H02540 Migut.H02541 Migut.H02553 Migut.H02556 Migut.I00005 Migut.I00016 Migut.I00030
Migut.I00032 Migut.I00037 Migut.I00047 Migut.I00052 Migut.I00060 Migut.I00065 Migut.I00079 Migut.I00100 Migut.I00117 Migut.I00118 Migut.I00122 Migut.I00128 Migut.I00134 Migut.I00150 Migut.I00156 Migut.I00161 Migut.I00175 Migut.I00201 Migut.I00203 Migut.I00216 Migut.I00237 Migut.I00239 Migut.I00246 Migut.I00286 Migut.I00291
Migut.I00299 Migut.I00310 Migut.I00319 Migut.I00336 Migut.I00369 Migut.I00385 Migut.I00408 Migut.I00409 Migut.I00412 Migut.I00420 Migut.I00425 Migut.I00448 Migut.I00454 Migut.I00459 Migut.I00473 Migut.I00479 Migut.I00495 Migut.I00499 Migut.I00502 Migut.I00520 Migut.I00525 Migut.I00528 Migut.I00529 Migut.I00530 Migut.I00531
Migut.I00558 Migut.I00564 Migut.I00592 Migut.I00597 Migut.I00606 Migut.I00642 Migut.I00655 Migut.I00661 Migut.I00662 Migut.I00675 Migut.I00689 Migut.I00695 Migut.I00697 Migut.I00725 Migut.I00755 Migut.I00763 Migut.I00770 Migut.I00772 Migut.I00780 Migut.I00782 Migut.I00783 Migut.I00792 Migut.I00794 Migut.I00817 Migut.I00825
Migut.I00841 Migut.I00861 Migut.I00871 Migut.I00872 Migut.I00876 Migut.I00901 Migut.I00904 Migut.I00912 Migut.I00915 Migut.I00918 Migut.I00921 Migut.I00922 Migut.I00936 Migut.I00937 Migut.I00943 Migut.I00951 Migut.I00958 Migut.I01005 Migut.I01018 Migut.I01019 Migut.I01020 Migut.I01039 Migut.I01079 Migut.I01088 Migut.I01091
Migut.I01113 Migut.I01142 Migut.I01147 Migut.I01154 Migut.I01164 Migut.I01165 Migut.I01172 Migut.I01182 Migut.I01185 Migut.I01192 Migut.I01208 Migut.I01209 Migut.J00012 Migut.J00026 Migut.J00027 Migut.J00028 Migut.J00032 Migut.J00033 Migut.J00045 Migut.J00049 Migut.J00085 Migut.J00091 Migut.J00098 Migut.J00118 Migut.J00135
Migut.J00142 Migut.J00169 Migut.J00183 Migut.J00217 Migut.J00219 Migut.J00253 Migut.J00255 Migut.J00268 Migut.J00295 Migut.J00299 Migut.J00315 Migut.J00335 Migut.J00358 Migut.J00379 Migut.J00380 Migut.J00385 Migut.J00392 Migut.J00398 Migut.J00411 Migut.J00414 Migut.J00418 Migut.J00421 Migut.J00423 Migut.J00447 Migut.J00465
Migut.J00470 Migut.J00479 Migut.J00485 Migut.J00492 Migut.J00502 Migut.J00540 Migut.J00546 Migut.J00561 Migut.J00569 Migut.J00576 Migut.J00581 Migut.J00588 Migut.J00597 Migut.J00600 Migut.J00601 Migut.J00604 Migut.J00608 Migut.J00612 Migut.J00620 Migut.J00642 Migut.J00643 Migut.J00647 Migut.J00684 Migut.J00688 Migut.J00692
Migut.J00695 Migut.J00702 Migut.J00716 Migut.J00717 Migut.J00735 Migut.J00745 Migut.J00752 Migut.J00756 Migut.J00760 Migut.J00763 Migut.J00779 Migut.J00793 Migut.J00794 Migut.J00822 Migut.J00824 Migut.J00827 Migut.J00830 Migut.J00848 Migut.J00859 Migut.J00872 Migut.J00881 Migut.J00887 Migut.J00896 Migut.J00898 Migut.J00909
Migut.J00913 Migut.J00926 Migut.J00934 Migut.J00945 Migut.J00954 Migut.J00961 Migut.J00966 Migut.J00971 Migut.J00972 Migut.J00986 Migut.J00989 Migut.J00990 Migut.J00991 Migut.J00992 Migut.J00997 Migut.J00999 Migut.J01003 Migut.J01020 Migut.J01021 Migut.J01026 Migut.J01034 Migut.J01035 Migut.J01049 Migut.J01065 Migut.J01072
Migut.J01074 Migut.J01080 Migut.J01083 Migut.J01104 Migut.J01123 Migut.J01128 Migut.J01135 Migut.J01145 Migut.J01162 Migut.J01175 Migut.J01178 Migut.J01179 Migut.J01184 Migut.J01190 Migut.J01246 Migut.J01252 Migut.J01256 Migut.J01265 Migut.J01269 Migut.J01271 Migut.J01275 Migut.J01286 Migut.J01293 Migut.J01295 Migut.J01298
Migut.J01299 Migut.J01307 Migut.J01308 Migut.J01311 Migut.J01321 Migut.J01335 Migut.J01356 Migut.J01375 Migut.J01377 Migut.J01379 Migut.J01380 Migut.J01384 Migut.J01416 Migut.J01424 Migut.J01432 Migut.J01451 Migut.J01456 Migut.J01459 Migut.J01470 Migut.J01473 Migut.J01487 Migut.J01488 Migut.J01493 Migut.J01495 Migut.J01496
Migut.J01497 Migut.J01512 Migut.J01513 Migut.J01514 Migut.J01515 Migut.J01522 Migut.J01528 Migut.J01536 Migut.J01543 Migut.J01550 Migut.J01554 Migut.J01556 Migut.J01610 Migut.J01613 Migut.J01617 Migut.J01641 Migut.J01649 Migut.J01654 Migut.J01663 Migut.J01666 Migut.J01703 Migut.J01704 Migut.J01705 Migut.J01713 Migut.J01714
Migut.J01733 Migut.J01736 Migut.J01743 Migut.J01751 Migut.J01752 Migut.J01766 Migut.J01794 Migut.J01810 Migut.J01811 Migut.J01812 Migut.J01830 Migut.J01841 Migut.J01842 Migut.J01852 Migut.J01864 Migut.J01866 Migut.J01879 Migut.J01894 Migut.K00007 Migut.K00010 Migut.K00021 Migut.K00035 Migut.K00039 Migut.K00070 Migut.K00082
Migut.K00097 Migut.K00098 Migut.K00103 Migut.K00104 Migut.K00121 Migut.K00126 Migut.K00180 Migut.K00181 Migut.K00197 Migut.K00198 Migut.K00209 Migut.K00220 Migut.K00221 Migut.K00222 Migut.K00225 Migut.K00234 Migut.K00237 Migut.K00238 Migut.K00243 Migut.K00245 Migut.K00246 Migut.K00258 Migut.K00265 Migut.K00269 Migut.K00275
Migut.K00306 Migut.K00320 Migut.K00330 Migut.K00332 Migut.K00338 Migut.K00342 Migut.K00353 Migut.K00356 Migut.K00387 Migut.K00394 Migut.K00397 Migut.K00415 Migut.K00421 Migut.K00429 Migut.K00435 Migut.K00440 Migut.K00443 Migut.K00448 Migut.K00450 Migut.K00453 Migut.K00462 Migut.K00467 Migut.K00494 Migut.K00496 Migut.K00510
Migut.K00524 Migut.K00536 Migut.K00554 Migut.K00570 Migut.K00573 Migut.K00574 Migut.K00584 Migut.K00588 Migut.K00591 Migut.K00592 Migut.K00614 Migut.K00650 Migut.K00685 Migut.K00728 Migut.K00760 Migut.K00767 Migut.K00774 Migut.K00782 Migut.K00783 Migut.K00785 Migut.K00796 Migut.K00804 Migut.K00805 Migut.K00806 Migut.K00809
Migut.K00814 Migut.K00822 Migut.K00823 Migut.K00824 Migut.K00844 Migut.K00845 Migut.K00859 Migut.K00860 Migut.K00862 Migut.K00871 Migut.K00879 Migut.K00886 Migut.K00901 Migut.K00905 Migut.K00906 Migut.K00909 Migut.K00911 Migut.K00920 Migut.K00928 Migut.K00935 Migut.K00936 Migut.K00940 Migut.K00944 Migut.K00948 Migut.K00957
Migut.K00958 Migut.K00963 Migut.K00978 Migut.K00998 Migut.K01000 Migut.K01005 Migut.K01021 Migut.K01028 Migut.K01040 Migut.K01060 Migut.K01082 Migut.K01084 Migut.K01093 Migut.K01095 Migut.K01101 Migut.K01102 Migut.K01109 Migut.K01111 Migut.K01121 Migut.K01126 Migut.K01135 Migut.K01148 Migut.K01149 Migut.K01150 Migut.K01152
Migut.K01153 Migut.K01167 Migut.K01172 Migut.K01177 Migut.K01178 Migut.K01179 Migut.K01192 Migut.K01196 Migut.K01210 Migut.K01220 Migut.K01241 Migut.K01255 Migut.K01261 Migut.K01262 Migut.K01271 Migut.K01278 Migut.K01330 Migut.K01345 Migut.K01347 Migut.K01355 Migut.K01374 Migut.K01382 Migut.K01385 Migut.K01407 Migut.K01422
Migut.K01430 Migut.K01444 Migut.K01451 Migut.K01458 Migut.K01471 Migut.K01474 Migut.K01479 Migut.K01489 Migut.K01490 Migut.K01491 Migut.K01492 Migut.K01495 Migut.K01496 Migut.K01507 Migut.K01510 Migut.K01514 Migut.L00007 Migut.L00009 Migut.L00038 Migut.L00051 Migut.L00052 Migut.L00053 Migut.L00055 Migut.L00061 Migut.L00065
Migut.L00069 Migut.L00074 Migut.L00075 Migut.L00078 Migut.L00080 Migut.L00084 Migut.L00086 Migut.L00087 Migut.L00089 Migut.L00106 Migut.L00125 Migut.L00146 Migut.L00154 Migut.L00168 Migut.L00169 Migut.L00176 Migut.L00177 Migut.L00179 Migut.L00180 Migut.L00190 Migut.L00192 Migut.L00194 Migut.L00198 Migut.L00203 Migut.L00208
Migut.L00223 Migut.L00230 Migut.L00232 Migut.L00260 Migut.L00267 Migut.L00276 Migut.L00282 Migut.L00287 Migut.L00288 Migut.L00294 Migut.L00295 Migut.L00296 Migut.L00319 Migut.L00322 Migut.L00353 Migut.L00381 Migut.L00390 Migut.L00392 Migut.L00407 Migut.L00413 Migut.L00420 Migut.L00463 Migut.L00465 Migut.L00477 Migut.L00489
Migut.L00506 Migut.L00529 Migut.L00542 Migut.L00550 Migut.L00562 Migut.L00576 Migut.L00584 Migut.L00594 Migut.L00607 Migut.L00609 Migut.L00611 Migut.L00622 Migut.L00641 Migut.L00644 Migut.L00674 Migut.L00679 Migut.L00699 Migut.L00702 Migut.L00703 Migut.L00704 Migut.L00718 Migut.L00729 Migut.L00741 Migut.L00745 Migut.L00756
Migut.L00758 Migut.L00762 Migut.L00763 Migut.L00766 Migut.L00767 Migut.L00778 Migut.L00783 Migut.L00785 Migut.L00787 Migut.L00806 Migut.L00817 Migut.L00825 Migut.L00828 Migut.L00838 Migut.L00841 Migut.L00843 Migut.L00844 Migut.L00850 Migut.L00855 Migut.L00857 Migut.L00859 Migut.L00871 Migut.L00875 Migut.L00887 Migut.L00900
Migut.L00901 Migut.L00922 Migut.L00929 Migut.L00939 Migut.L00970 Migut.L00974 Migut.L00987 Migut.L00998 Migut.L01005 Migut.L01008 Migut.L01020 Migut.L01022 Migut.L01059 Migut.L01080 Migut.L01101 Migut.L01105 Migut.L01118 Migut.L01126 Migut.L01128 Migut.L01147 Migut.L01161 Migut.L01175 Migut.L01179 Migut.L01185 Migut.L01191
Migut.L01203 Migut.L01207 Migut.L01224 Migut.L01234 Migut.L01237 Migut.L01244 Migut.L01257 Migut.L01271 Migut.L01272 Migut.L01273 Migut.L01284 Migut.L01286 Migut.L01304 Migut.L01323 Migut.L01351 Migut.L01366 Migut.L01373 Migut.L01391 Migut.L01397 Migut.L01402 Migut.L01407 Migut.L01410 Migut.L01417 Migut.L01428 Migut.L01429
Migut.L01444 Migut.L01456 Migut.L01463 Migut.L01469 Migut.L01506 Migut.L01520 Migut.L01522 Migut.L01525 Migut.L01549 Migut.L01550 Migut.L01560 Migut.L01567 Migut.L01580 Migut.L01626 Migut.L01634 Migut.L01645 Migut.L01649 Migut.L01654 Migut.L01667 Migut.L01675 Migut.L01681 Migut.L01693 Migut.L01709 Migut.L01715 Migut.L01726
Migut.L01728 Migut.L01732 Migut.L01741 Migut.L01754 Migut.L01755 Migut.L01774 Migut.L01785 Migut.L01800 Migut.L01802 Migut.L01818 Migut.L01828 Migut.L01831 Migut.L01832 Migut.L01840 Migut.L01848 Migut.L01856 Migut.L01869 Migut.L01881 Migut.L01888 Migut.L01927 Migut.L01943 Migut.L01958 Migut.L01976 Migut.L01984 Migut.L01994
Migut.L02014 Migut.L02025 Migut.L02053 Migut.M00005 Migut.M00047 Migut.M00054 Migut.M00060 Migut.M00074 Migut.M00091 Migut.M00092 Migut.M00097 Migut.M00137 Migut.M00138 Migut.M00139 Migut.M00143 Migut.M00189 Migut.M00197 Migut.M00199 Migut.M00217 Migut.M00221 Migut.M00231 Migut.M00232 Migut.M00238 Migut.M00250 Migut.M00256
Migut.M00257 Migut.M00290 Migut.M00291 Migut.M00310 Migut.M00322 Migut.M00329 Migut.M00333 Migut.M00334 Migut.M00344 Migut.M00347 Migut.M00348 Migut.M00362 Migut.M00370 Migut.M00380 Migut.M00388 Migut.M00417 Migut.M00425 Migut.M00427 Migut.M00457 Migut.M00464 Migut.M00484 Migut.M00490 Migut.M00495 Migut.M00496 Migut.M00508
Migut.M00514 Migut.M00515 Migut.M00532 Migut.M00539 Migut.M00544 Migut.M00550 Migut.M00551 Migut.M00552 Migut.M00577 Migut.M00590 Migut.M00601 Migut.M00609 Migut.M00613 Migut.M00621 Migut.M00626 Migut.M00629 Migut.M00634 Migut.M00664 Migut.M00671 Migut.M00676 Migut.M00678 Migut.M00681 Migut.M00684 Migut.M00691 Migut.M00699
Migut.M00704 Migut.M00714 Migut.M00717 Migut.M00721 Migut.M00734 Migut.M00744 Migut.M00749 Migut.M00765 Migut.M00786 Migut.M00787 Migut.M00792 Migut.M00816 Migut.M00817 Migut.M00820 Migut.M00830 Migut.M00832 Migut.M00841 Migut.M00848 Migut.M00851 Migut.M00853 Migut.M00854 Migut.M00865 Migut.M00867 Migut.M00873 Migut.M00888
Migut.M00892 Migut.M00900 Migut.M00938 Migut.M00942 Migut.M00946 Migut.M00958 Migut.M00971 Migut.M00975 Migut.M01020 Migut.M01025 Migut.M01030 Migut.M01071 Migut.M01072 Migut.M01098 Migut.M01106 Migut.M01109 Migut.M01123 Migut.M01126 Migut.M01130 Migut.M01139 Migut.M01146 Migut.M01174 Migut.M01177 Migut.M01180 Migut.M01200
Migut.M01211 Migut.M01228 Migut.M01237 Migut.M01267 Migut.M01281 Migut.M01301 Migut.M01306 Migut.M01315 Migut.M01323 Migut.M01334 Migut.M01354 Migut.M01357 Migut.M01378 Migut.M01390 Migut.M01393 Migut.M01407 Migut.M01420 Migut.M01422 Migut.M01439 Migut.M01457 Migut.M01469 Migut.M01474 Migut.M01513 Migut.M01515 Migut.M01521
Migut.M01527 Migut.M01528 Migut.M01529 Migut.M01540 Migut.M01554 Migut.M01563 Migut.M01575 Migut.M01588 Migut.M01591 Migut.M01597 Migut.M01614 Migut.M01619 Migut.M01646 Migut.M01657 Migut.M01662 Migut.M01664 Migut.M01667 Migut.M01681 Migut.M01683 Migut.M01684 Migut.M01687 Migut.M01688 Migut.M01689 Migut.M01701 Migut.M01703
Migut.M01715 Migut.M01717 Migut.M01720 Migut.M01721 Migut.M01740 Migut.M01746 Migut.M01755 Migut.M01769 Migut.M01775 Migut.M01776 Migut.M01777 Migut.M01779 Migut.M01787 Migut.M01805 Migut.M01806 Migut.M01818 Migut.M01823 Migut.M01826 Migut.M01846 Migut.M01847 Migut.M01865 Migut.M01869 Migut.M01870 Migut.M01871 Migut.M01874
Migut.M01889 Migut.M01900 Migut.M01903 Migut.M01906 Migut.M01912 Migut.M01924 Migut.M01946 Migut.M01948 Migut.M01966 Migut.M01967 Migut.M01981 Migut.M01984 Migut.M02035 Migut.M02037 Migut.M02038 Migut.N00002 Migut.N00010 Migut.N00011 Migut.N00012 Migut.N00013 Migut.N00018 Migut.N00019 Migut.N00032 Migut.N00033 Migut.N00037
Migut.N00042 Migut.N00056 Migut.N00062 Migut.N00072 Migut.N00079 Migut.N00089 Migut.N00119 Migut.N00122 Migut.N00123 Migut.N00133 Migut.N00139 Migut.N00148 Migut.N00155 Migut.N00163 Migut.N00167 Migut.N00170 Migut.N00171 Migut.N00179 Migut.N00207 Migut.N00213 Migut.N00229 Migut.N00230 Migut.N00246 Migut.N00247 Migut.N00253
Migut.N00263 Migut.N00284 Migut.N00305 Migut.N00311 Migut.N00315 Migut.N00317 Migut.N00322 Migut.N00336 Migut.N00350 Migut.N00355 Migut.N00356 Migut.N00359 Migut.N00362 Migut.N00370 Migut.N00371 Migut.N00377 Migut.N00381 Migut.N00382 Migut.N00396 Migut.N00405 Migut.N00420 Migut.N00422 Migut.N00424 Migut.N00428 Migut.N00432
Migut.N00459 Migut.N00462 Migut.N00463 Migut.N00466 Migut.N00470 Migut.N00500 Migut.N00507 Migut.N00509 Migut.N00511 Migut.N00512 Migut.N00515 Migut.N00531 Migut.N00535 Migut.N00548 Migut.N00551 Migut.N00553 Migut.N00566 Migut.N00572 Migut.N00584 Migut.N00594 Migut.N00598 Migut.N00602 Migut.N00603 Migut.N00609 Migut.N00612
Migut.N00628 Migut.N00630 Migut.N00636 Migut.N00642 Migut.N00651 Migut.N00654 Migut.N00660 Migut.N00670 Migut.N00674 Migut.N00679 Migut.N00690 Migut.N00699 Migut.N00707 Migut.N00709 Migut.N00712 Migut.N00713 Migut.N00718 Migut.N00721 Migut.N00729 Migut.N00737 Migut.N00741 Migut.N00744 Migut.N00754 Migut.N00768 Migut.N00771
Migut.N00772 Migut.N00778 Migut.N00780 Migut.N00783 Migut.N00785 Migut.N00823 Migut.N00825 Migut.N00827 Migut.N00829 Migut.N00830 Migut.N00833 Migut.N00841 Migut.N00883 Migut.N00892 Migut.N00899 Migut.N00903 Migut.N00905 Migut.N00909 Migut.N00925 Migut.N00928 Migut.N00938 Migut.N00942 Migut.N00957 Migut.N00993 Migut.N00995
Migut.N01005 Migut.N01010 Migut.N01014 Migut.N01024 Migut.N01027 Migut.N01032 Migut.N01035 Migut.N01052 Migut.N01058 Migut.N01070 Migut.N01078 Migut.N01083 Migut.N01087 Migut.N01095 Migut.N01106 Migut.N01137 Migut.N01140 Migut.N01143 Migut.N01145 Migut.N01146 Migut.N01149 Migut.N01166 Migut.N01182 Migut.N01183 Migut.N01184
Migut.N01193 Migut.N01195 Migut.N01212 Migut.N01216 Migut.N01234 Migut.N01239 Migut.N01242 Migut.N01246 Migut.N01274 Migut.N01287 Migut.N01292 Migut.N01294 Migut.N01300 Migut.N01308 Migut.N01320 Migut.N01323 Migut.N01334 Migut.N01340 Migut.N01344 Migut.N01349 Migut.N01351 Migut.N01352 Migut.N01353 Migut.N01363 Migut.N01372
Migut.N01395 Migut.N01412 Migut.N01417 Migut.N01424 Migut.N01434 Migut.N01455 Migut.N01469 Migut.N01477 Migut.N01488 Migut.N01494 Migut.N01497 Migut.N01500 Migut.N01518 Migut.N01532 Migut.N01568 Migut.N01596 Migut.N01633 Migut.N01641 Migut.N01644 Migut.N01647 Migut.N01658 Migut.N01668 Migut.N01675 Migut.N01677 Migut.N01687
Migut.N01688 Migut.N01690 Migut.N01696 Migut.N01705 Migut.N01713 Migut.N01719 Migut.N01737 Migut.N01741 Migut.N01750 Migut.N01753 Migut.N01766 Migut.N01768 Migut.N01769 Migut.N01778 Migut.N01786 Migut.N01800 Migut.N01801 Migut.N01803 Migut.N01804 Migut.N01823 Migut.N01844 Migut.N01855 Migut.N01890 Migut.N01898 Migut.N01902
Migut.N01910 Migut.N01917 Migut.N01929 Migut.N01931 Migut.N01932 Migut.N01934 Migut.N01978 Migut.N01999 Migut.N02002 Migut.N02007 Migut.N02021 Migut.N02022 Migut.N02032 Migut.N02040 Migut.N02042 Migut.N02051 Migut.N02052 Migut.N02053 Migut.N02060 Migut.N02068 Migut.N02099 Migut.N02108 Migut.N02117 Migut.N02125 Migut.N02131
Migut.N02146 Migut.N02147 Migut.N02148 Migut.N02158 Migut.N02165 Migut.N02183 Migut.N02184 Migut.N02199 Migut.N02206 Migut.N02215 Migut.N02218 Migut.N02226 Migut.N02227 Migut.N02232 Migut.N02235 Migut.N02252 Migut.N02265 Migut.N02271 Migut.N02272 Migut.N02286 Migut.N02287 Migut.N02288 Migut.N02311 Migut.N02316 Migut.N02329
Migut.N02335 Migut.N02340 Migut.N02343 Migut.N02345 Migut.N02349 Migut.N02366 Migut.N02373 Migut.N02395 Migut.N02396 Migut.N02398 Migut.N02400 Migut.N02402 Migut.N02411 Migut.N02414 Migut.N02425 Migut.N02439 Migut.N02448 Migut.N02453 Migut.N02454 Migut.N02464 Migut.N02466 Migut.N02483 Migut.N02486 Migut.N02489 Migut.N02544
Migut.N02571 Migut.N02573 Migut.N02583 Migut.N02624 Migut.N02646 Migut.N02651 Migut.N02660 Migut.N02670 Migut.N02680 Migut.N02681 Migut.N02686 Migut.N02687 Migut.N02708 Migut.N02709 Migut.N02712 Migut.N02717 Migut.N02731 Migut.N02739 Migut.N02757 Migut.N02758 Migut.N02759 Migut.N02762 Migut.N02791 Migut.N02806 Migut.N02808
Migut.N02820 Migut.N02825 Migut.N02829 Migut.N02844 Migut.N02847 Migut.N02851 Migut.N02862 Migut.N02878 Migut.N02879 Migut.N02893 Migut.N02895 Migut.N02918 Migut.N02936 Migut.N02940 Migut.N02952 Migut.N02959 Migut.N02964 Migut.N02973 Migut.N02989 Migut.N03002 Migut.N03010 Migut.N03029 Migut.N03031 Migut.N03038 Migut.N03049
Migut.N03051 Migut.N03052 Migut.N03071 Migut.N03073 Migut.N03083 Migut.N03101 Migut.N03102 Migut.N03116 Migut.N03118 Migut.N03120 Migut.N03127 Migut.N03128 Migut.N03139 Migut.N03141 Migut.N03149 Migut.N03187 Migut.N03196 Migut.N03229 Migut.N03238 Migut.N03242 Migut.N03244 Migut.N03272 Migut.N03279 Migut.N03281 Migut.N03285
Migut.N03314 Migut.N03316 Migut.N03323 Migut.N03327 Migut.N03360 Migut.N03364 Migut.N03375 Migut.O00008 Migut.O00056 Migut.O00075 Migut.O00077 Migut.O00094 Migut.O00106 Migut.O00125 Migut.O00134 Migut.O00163 Migut.O00169 Migut.O00171 Migut.O00188 Migut.O00196 Migut.O00201 Migut.O00203 Migut.O00205 Migut.O00218 Migut.O00222
Migut.O00228 Migut.O00239 Migut.O00242 Migut.O00243 Migut.O00251 Migut.O00273 Migut.O00274 Migut.O00286 Migut.O00287 Migut.O00296 Migut.O00301 Migut.O00316 Migut.O00328 Migut.O00344 Migut.O00370 Migut.O00372 Migut.O00373 Migut.O00376 Migut.O00377 Migut.O00379 Migut.O00388 Migut.O00394 Migut.O00397 Migut.O00399 Migut.O00414
Migut.O00422 Migut.O00426 Migut.O00437 Migut.O00451 Migut.O00467 Migut.O00484 Migut.O00489 Migut.O00494 Migut.O00510 Migut.O00512 Migut.O00538 Migut.O00540 Migut.O00541 Migut.O00543 Migut.O00545 Migut.O00572 Migut.O00589 Migut.O00593 Migut.O00609 Migut.O00611 Migut.O00619 Migut.O00626 Migut.O00627 Migut.O00631 Migut.O00636
Migut.O00637 Migut.O00639 Migut.O00644 Migut.O00649 Migut.O00653 Migut.O00654 Migut.O00656 Migut.O00663 Migut.O00671 Migut.O00673 Migut.O00675 Migut.O00676 Migut.O00680 Migut.O00690 Migut.O00692 Migut.O00698 Migut.O00699 Migut.O00701 Migut.O00706 Migut.O00710 Migut.O00711 Migut.O00716 Migut.O00721 Migut.O00723 Migut.O00732
Migut.O00737 Migut.O00738 Migut.O00744 Migut.O00748 Migut.O00756 Migut.O00759 Migut.O00762 Migut.O00764 Migut.O00770 Migut.O00775 Migut.O00779 Migut.O00780 Migut.O00787 Migut.O00791 Migut.O00792 Migut.O00794 Migut.O00805 Migut.O00815 Migut.O00821 Migut.O00831 Migut.O00840 Migut.O00844 Migut.O00846 Migut.O00855 Migut.O00868
Migut.O00872 Migut.O00878 Migut.O00899 Migut.O00907 Migut.O00912 Migut.O00919 Migut.O00922 Migut.O00925 Migut.O00932 Migut.O00933 Migut.O00934 Migut.O00940 Migut.O00941 Migut.O00956 Migut.O00958 Migut.O00959 Migut.O00960 Migut.O00965 Migut.O00974 Migut.O00977 Migut.O00981
